Pyruvate metabolism in Mycobacterium franklinii CV002
Subsystem of EMBL GEMs Mycobacterium franklinii CV002, a genome-scale metabolic model of Mycobacterium franklinii CV002. It holds 11 reactions and 14 genes.
The model file names no subsystems; reactions are grouped by the subsystem or pathway that their identifiers have in BiGG, VMH, KEGG or MetaCyc, so a group may be only a fragment of its pathway.

reaction | equation | compartment | EC | gene rule | PMID
Acetate kinase | Acetate + ATP <-> Acetyl phosphate + ADP | cytosol | 2.7.2.15 | purT or WP_078333456.1 | -
Phosphotransacetylase | Acetyl-CoA + Phosphate <-> Acetyl phosphate + Coenzyme A | cytosol | 2.3.1.8 | WP_078333457.1 | -
Acetyl-CoA synthetase | Acetate + ATP + Coenzyme A -> Acetyl-CoA + AMP + Diphosphate | cytosol | 6.2.1.1 | WP_078333905.1 or WP_078334720.1 | -
Acetaldehyde dehydrogenase (acetylating) | Acetaldehyde + Coenzyme A + Nicotinamide adenine dinucleotide <-> Acetyl-CoA + H+ + Nicotinamide adenine dinucleotide - reduced | cytosol | 1.2.1.10 | WP_078334298.1 | -
Aldose reductase (acetol) | Acetol + H+ + Nicotinamide adenine dinucleotide phosphate - reduced -> (S)-Propane-1,2-diol + Nicotinamide adenine dinucleotide phosphate | cytosol | - | - | -
(S)-Malate:(acceptor) oxidoreductase | Flavin adenine dinucleotide oxidized + L-Malate -> Flavin adenine dinucleotide reduced + Oxaloacetate | cytosol | 1.1.5.4 | WP_078334694.1 | -
D-lactate dehydrogenase | D-Lactate + Nicotinamide adenine dinucleotide <-> H+ + Nicotinamide adenine dinucleotide - reduced + Pyruvate | cytosol | 1.1.1.28 | WP_078334587.1 | -
Pyruvate decarboxylase | H+ + Pyruvate -> Acetaldehyde + CO2 | cytosol | 4.1.1.1 | WP_078282656.1 | -
Alcohol dehydrogenase  reverse rxn  acetaldehyde   ethanol | Acetaldehyde + H+ + Nicotinamide adenine dinucleotide - reduced -> Ethanol + Nicotinamide adenine dinucleotide | cytosol | 1.1.1.71 | WP_078333639.1 | -
Alcohol dehydrogenase (ethanol) | Ethanol + Nicotinamide adenine dinucleotide <-> Acetaldehyde + H+ + Nicotinamide adenine dinucleotide - reduced | cytosol | 1.1.1.71 | WP_067992199.1 or BKG76_RS12745 or WP_078333639.1 or WP_078335890.1 | -
L LACD | L-Lactate + 2 Ferricytochrome c -> Pyruvate + 2 Ferrocytochrome c C42H53FeN8O6S2 | cytosol | - | WP_078333134.1 | -

Genes: WP_078334298.1, purT, WP_078333456.1, WP_078333905.1, WP_078334720.1, WP_078333639.1, WP_067992199.1, BKG76_RS12745, WP_078335890.1, WP_078334694.1, WP_078334587.1, WP_078333134.1, WP_078333457.1, WP_078282656.1